One subsystem of EMBL GEMs Marinobacter zhejiangensis CGMCC 1 7061, a genome-scale metabolic model of Marinobacter zhejiangensis CGMCC 1 7061: 11 reactions and 13 genes.
The model file names no subsystems; reactions are grouped by the subsystem or pathway that their identifiers have in BiGG, VMH, KEGG or MetaCyc, so a group may be only a fragment of its pathway.

reaction | equation | compartment | EC | gene rule | PMID
Allantoate amidinohydrolase  reversible | Allantoate + H2O <-> (-)-Ureidoglycolate + Urea | cytosol | 3.5.3.4 | - | -
Phosphoribosylpyrophosphate synthetase | ATP + Alpha-D-Ribose 5-phosphate <-> AMP + H+ + 5-Phospho-alpha-D-ribose 1-diphosphate | cytosol | 2.7.6.1 | WP_092020962.1 or WP_092021974.1 | -
ATP phosphoribosyltransferase | ATP + 5-Phospho-alpha-D-ribose 1-diphosphate -> Diphosphate + 1-(5-Phosphoribosyl)-ATP | cytosol | 2.4.2.17 | WP_092022954.1 | -
Phosphoribosyl-ATP pyrophosphatase | H2O + 1-(5-Phosphoribosyl)-ATP -> H+ + Diphosphate + 1-(5-Phosphoribosyl)-AMP | cytosol | 3.6.1.31 | WP_092025403.1 | -
Phosphoribosyl-AMP cyclohydrolase | H2O + 1-(5-Phosphoribosyl)-AMP -> 1-(5-Phosphoribosyl)-5-[(5-phosphoribosylamino)methylideneamino]imidazole-4-carboxamide | cytosol | 3.5.4.19 | WP_092025400.1 | -
1-(5-phosphoribosyl)-5-[(5-phosphoribosylamino)methylideneamino)imidazole-4-carboxamide isomerase | 1-(5-Phosphoribosyl)-5-[(5-phosphoribosylamino)methylideneamino]imidazole-4-carboxamide <-> 5-[(5-phospho-1-deoxyribulos-1-ylamino)methylideneamino]-1-(5-phosphoribosyl)imidazole-4-carboxamide | cytosol | 5.3.1.16 | WP_092026658.1 | -
Imidazole-glycerol-3-phosphate synthase | L-Glutamine + 5-[(5-phospho-1-deoxyribulos-1-ylamino)methylideneamino]-1-(5-phosphoribosyl)imidazole-4-carboxamide -> 5-Amino-1-(5-Phospho-D-ribosyl)imidazole-4-carboxamide + D-erythro-1-(Imidazol-4-yl)glycerol 3-phosphate + L-Glutamate + H+ | cytosol | 4.1.3.- | WP_092026656.1 and WP_092026661.1 | -
Imidazoleglycerol-phosphate dehydratase | D-erythro-1-(Imidazol-4-yl)glycerol 3-phosphate -> H2O + 3-(Imidazol-4-yl)-2-oxopropyl phosphate | cytosol | 4.2.1.19 | WP_092026653.1 | -
Histidinol-phosphate transaminase | L-Glutamate + 3-(Imidazol-4-yl)-2-oxopropyl phosphate -> 2-Oxoglutarate + L-Histidinol phosphate | cytosol | 2.6.1.9 | WP_092022958.1 | -
Histidinol-phosphatase | H2O + L-Histidinol phosphate -> L-Histidinol + Phosphate | cytosol | 3.1.3.15 | WP_092020037.1 or WP_092020414.1 | -
Histidinol dehydrogenase | H2O + L-Histidinol + 2 Nicotinamide adenine dinucleotide -> 3 H+ + L-Histidine + 2 Nicotinamide adenine dinucleotide - reduced | cytosol | 1.1.1.23 | WP_092022956.1 | -

Genes: WP_092022954.1, WP_092022956.1, WP_092020037.1, WP_092020414.1, WP_092022958.1, WP_092026656.1, WP_092026661.1, WP_092026653.1, WP_092025400.1, WP_092025403.1, WP_092026658.1, WP_092020962.1, WP_092021974.1

Subsystem: Histidine metabolism